tetrapyrrole biosynthesis I (from glutamate)

Organism: Musa balbisiana
Source: MbalbisianaCyc enzyme list, placed on PMN pathways by enzyme name (computationally predicted pathway/genome database)

Identifier: PWY-5188
Pathway class: Tetrapyrrole Biosynthesis
Part of: superpathay of heme b biosynthesis from glutamate
Linked pathways: uroporphyrinogen-III -> heme b biosynthesis II (oxygen-independent) -> siroheme biosynthesis
Evidence in the reference record: experimental

Summary (from the reference record of this pathway):
Tetrapyrroles are compounds whose molecules have four rings of the pyrrole type, generally linked together by single-atom bridges between the alpha positions of the five-membered pyrrole rings. Tetrapyrroles function as a metal-binding cofactor in many important enzymes, proteins and pigments, such as heme, chlorophyll, cobalamine (vitamin B12), siroheme, and cofator F430. The biosynthesis of all of these cofactors start in a similar manner, with the production of the intermediate uroporphyrinogen-III. This intermediate is an important branch point: its methylation directs it toward siroheme, cobalamin or cofactor F430 synthesis, while decarboxylation directs it toward the synthesis of heme and chlorophyll [PMID 14633982]. The tetrapyrrole biosynthetic pathway shown here, which starts with glutamate, is found in plants, many bacteria (including Escherichia coli), and the archaea. The bisynthetic pathway proceed proceed through the important intermediate uroporphyrinogen-III, which is a major branch point that leads to biosynthesis of different tetrapyrrole compounds.

Steps:
1. a tRNAglu + L-glutamate + ATP => an L-glutamyl-[tRNAGlu] + diphosphate + AMP (EC 6.1.1.17; GLURS-RXN)
   no enzyme is linked to this step in the database
2. an L-glutamyl-[tRNAGlu] + NADPH + H+ => (S)-4-amino-5-oxopentanoate + NADP+ + a tRNAglu (EC 1.2.1.70; GLUTRNAREDUCT-RXN)
   enzyme: glutamyl-tRNA reductase, encoded by ITC1587_BCHRUN_RANDOM_G37335, ITC1587_BCHR4_G10347, ITC1587_BCHR8_G23647
3. (S)-4-amino-5-oxopentanoate => 5-aminolevulinate (EC 5.4.3.8; GSAAMINOTRANS-RXN)
   enzyme: glutamate-1-semialdehyde aminotransferase, encoded by ITC1587_BCHR6_G15493
4. 2 5-aminolevulinate => H+ + 2 H2O + porphobilinogen (EC 4.2.1.24; PORPHOBILSYNTH-RXN)
   enzyme: porphobilinogen synthase, encoded by ITC1587_BCHR9_G26287
5. 4 porphobilinogen + H2O => preuroporphyrinogen + 4 ammonium (EC 2.5.1.61; OHMETHYLBILANESYN-RXN)
   enzyme: hydroxymethylbilane synthase, encoded by ITC1587_BCHR8_G24952
6. preuroporphyrinogen => uroporphyrinogen-III + H2O (EC 4.2.1.75; UROGENIIISYN-RXN)
   no enzyme is linked to this step in the database

Genes (6): ITC1587_BCHRUN_RANDOM_G37335, ITC1587_BCHR4_G10347, ITC1587_BCHR8_G23647, ITC1587_BCHR6_G15493, ITC1587_BCHR9_G26287, ITC1587_BCHR8_G24952
